A KEGG organism pathway
Organism: Aestuarium zhoushanense (Prokaryotes > Bacteria > Alphaproteobacteria > Aestuarium)
The steps and any description are KEGG's general ones. This genome's genes are matched to them by orthology.

[Reactions]
Maleic acid <=> Fumarate (R01087, EC 5.2.1.1). Catalysed by maleate isomerase: B9057_04340.
Nicotinate D-ribonucleotide <=> Deamino-NAD+. ATP + Nicotinate D-ribonucleotide <=> Diphosphate + Deamino-NAD+ (R03005, EC 2.7.7.18). Catalysed by nicotinate-nucleotide adenylyltransferase: B9057_01350.
Deamino-NAD+ => NAD+. ATP + Deamino-NAD+ + Ammonia <=> AMP + Diphosphate + NAD+ (R00189, EC 6.3.1.5). Catalysed by NAD+ synthase: B9057_11230.
Succinate semialdehyde => Succinate. Succinate semialdehyde + NAD+ + H2O <=> Succinate + NADH + H+ (R00713, EC 1.2.1.16). Catalysed by succinate-semialdehyde dehydrogenase / glutarate-semialdehyde dehydrogenase: gabD (B9057_03985), gabD (B9057_10515), gabD (B9057_15690).
Succinate semialdehyde => Succinate. Succinate semialdehyde + NADP+ + H2O <=> Succinate + NADPH + H+ (R00714, EC 1.2.1.16, 1.2.1.79). Catalysed by succinate-semialdehyde dehydrogenase / glutarate-semialdehyde dehydrogenase: gabD.
Nicotinate D-ribonucleotide <=> Nicotinate. Nicotinate D-ribonucleotide + Diphosphate + ADP + Orthophosphate <=> Nicotinate + 5-Phospho-alpha-D-ribose 1-diphosphate + ATP + H2O + H+ (R01724, EC 6.3.4.21). Catalysed by nicotinate phosphoribosyltransferase: B9057_00070.
Nicotinate D-ribonucleotide => Nicotinate D-ribonucleoside. Nicotinate D-ribonucleotide + H2O <=> Nicotinate D-ribonucleoside + Orthophosphate (R03346, EC 3.1.3.5). Catalysed by 5'/3'-nucleotidase: B9057_08665; 5'-nucleotidase / UDP-sugar diphosphatase: B9057_09385.
Nicotinate D-ribonucleoside <=> Nicotinate. Nicotinate D-ribonucleoside + Orthophosphate <=> Nicotinate + alpha-D-Ribose 1-phosphate + H+ (R02295, EC 2.4.2.1). Catalysed by purine-nucleoside phosphorylase: B9057_02240; purine-nucleoside phosphorylase: B9057_00650.
Deamino-NAD+ => Nicotinate D-ribonucleotide. Deamino-NAD+ + H2O <=> AMP + Nicotinate D-ribonucleotide (R03004, EC 3.6.1.22, 3.6.1.9). Catalysed by NAD+ diphosphatase: B9057_11465; nucleoside triphosphate diphosphatase: B9057_08405.
Nicotinamide => Nicotinate. Nicotinamide + H2O <=> Nicotinate + Ammonia (R01268, EC 3.5.1.19). Catalysed by nicotinamidase/pyrazinamidase: B9057_00060.
NAD+ => Nicotinamide D-ribonucleotide. NAD+ + H2O <=> AMP + Nicotinamide D-ribonucleotide (R00103, EC 3.6.1.22, 3.6.1.9). Catalysed by NAD+ diphosphatase: B9057_11465; nucleoside triphosphate diphosphatase: B9057_08405.
Nicotinamide D-ribonucleotide <=> NAD+. ATP + Nicotinamide D-ribonucleotide <=> Diphosphate + NAD+ (R00137, EC 2.7.7.18). Catalysed by nicotinate-nucleotide adenylyltransferase: B9057_01350.
NAD+ => NADP+. ATP + NAD+ <=> ADP + NADP+ (R00104, EC 2.7.1.23). Catalysed by NAD+ kinase: B9057_09520.
NAD+ <=> NADP+. NADPH + NAD+ + H+ <=> NADP+ + NADH + H+ (R13176, EC 7.1.1.1). Catalysed by proton-translocating NAD(P)+ transhydrogenase subunit alpha: B9057_09040; proton-translocating NAD(P)+ transhydrogenase subunit beta: pntB (B9057_09035).
Nicotinamide D-ribonucleotide => Nicotinate D-ribonucleotide. Nicotinamide D-ribonucleotide + H2O <=> Nicotinate D-ribonucleotide + Ammonia (R02322, EC 3.5.1.42). Catalysed by nicotinamide-nucleotide amidase: B9057_06910.
Nicotinamide D-ribonucleotide => Nicotinamide-beta-riboside. Nicotinamide D-ribonucleotide + H2O <=> Nicotinamide-beta-riboside + Orthophosphate (R02323, EC 3.1.3.5). Catalysed by 5'/3'-nucleotidase: B9057_08665; 5'-nucleotidase / UDP-sugar diphosphatase: B9057_09385.
Nicotinamide-beta-riboside <=> Nicotinamide. Nicotinamide-beta-riboside + Orthophosphate <=> Nicotinamide + alpha-D-Ribose 1-phosphate (R02294, EC 2.4.2.1). Catalysed by purine-nucleoside phosphorylase: B9057_02240; purine-nucleoside phosphorylase: B9057_00650.

The pathway described above: Nicotinate and nicotinamide metabolism - Aestuarium zhoushanense
KEGG pathway rbz00760
Class: Metabolism > Metabolism of cofactors and vitamins
